L-proline degradation into L-glutamate in Salibacterium salarium

Class: Amino-acid degradation. Proteins placed by automatic annotation (unreviewed entries).

Sub-pathway: L-glutamate from L-proline
Step 1 of 2: proline dehydrogenase (EC 1.5.5.2). Genes: D7Z54_32555 (A0A3R9PXK0), D7Z54_27070 (A0A3R9QGX1)
  L-proline + a quinone = (S)-1-pyrroline-5-carboxylate + a quinol + H(+) [RHEA:23784]
